Pathway: Lipoic acid metabolism - Ectothiorhodospira haloalkaliphila
KEGG pathway hhc00785
Organism: Ectothiorhodospira haloalkaliphila (Prokaryotes > Bacteria > other Gammaproteobacteria > Ectothiorhodospira)
Projected from a reference pathway through KEGG orthologs, so not all of it need apply to this organism.
Only part of this genome's gene assignments is listed here.
Class: Metabolism > Metabolism of cofactors and vitamins

[Pyruvate oxidation, pyruvate => acetyl-CoA (module M00307, complete in this genome)]
Step 1: Pyruvate + Thiamin diphosphate => 2-(alpha-Hydroxyethyl)thiamine diphosphate. Pyruvate + Thiamin diphosphate <=> 2-(alpha-Hydroxyethyl)thiamine diphosphate + CO2 (R00014, EC 1.2.4.1). Catalysed by pyruvate dehydrogenase E1 component: aceE (M911_12505).
Step 2: 2-(alpha-Hydroxyethyl)thiamine diphosphate + Enzyme N6-(lipoyl)lysine <=> [Dihydrolipoyllysine-residue acetyltransferase] S-acetyldihydrolipoyllysine + Thiamin diphosphate (R03270, EC 1.2.4.1). Catalysed by pyruvate dehydrogenase E1 component: aceE.
Step 3: [Dihydrolipoyllysine-residue acetyltransferase] S-acetyldihydrolipoyllysine => Acetyl-CoA + Enzyme N6-(dihydrolipoyl)lysine. Acetyl-CoA + Enzyme N6-(dihydrolipoyl)lysine <=> CoA + [Dihydrolipoyllysine-residue acetyltransferase] S-acetyldihydrolipoyllysine (R02569, EC 2.3.1.12). Catalysed by pyruvate dehydrogenase E2 component (dihydrolipoyllysine-residue acetyltransferase): M911_12500.
- Alternative to steps 1-3: Pyruvate => Acetyl-CoA. Pyruvate + CoA + NAD+ <=> Acetyl-CoA + CO2 + NADH + H+ (R00209, EC 1.2.1.104). Catalysed by pyruvate dehydrogenase E1 component: aceE; dihydrolipoyl dehydrogenase: M911_00495, M911_12495, M911_14750; pyruvate dehydrogenase E2 component (dihydrolipoyllysine-residue acetyltransferase): M911_12500. Alternatively: 2 Reduced ferredoxin + Acetyl-CoA + CO2 + 2 H+ <=> 2 Oxidized ferredoxin + Pyruvate + CoA (R01196, EC 1.2.7.1). Catalysed by pyruvate-ferredoxin/flavodoxin oxidoreductase: M911_09305. Alternatively: Pyruvate + CoA + Oxidized flavodoxin <=> Acetyl-CoA + CO2 + Reduced flavodoxin (R10866, EC 1.2.8.1). Catalysed by pyruvate-ferredoxin/flavodoxin oxidoreductase: M911_09305.
Step 4: Enzyme N6-(dihydrolipoyl)lysine <=> Enzyme N6-(lipoyl)lysine. Enzyme N6-(dihydrolipoyl)lysine + NAD+ <=> Enzyme N6-(lipoyl)lysine + NADH + H+ (R07618, EC 1.8.1.4). Catalysed by dihydrolipoyl dehydrogenase: M911_00495, M911_12495, M911_14750.

[Lipoic acid biosynthesis, plants and bacteria, octanoyl-ACP => dihydrolipoyl-E2/H (module M00881, complete in this genome)]
Step 1: Octanoyl-[acp] => [Lipoyl-carrier protein E2]-N6-octanoyl-L-lysine. Octanoyl-[acp] + Lipoyl-carrier protein E2 <=> [Lipoyl-carrier protein E2]-N6-octanoyl-L-lysine + Acyl-carrier protein (R12427, EC 2.3.1.181). Catalysed by lipoyl(octanoyl) transferase: M911_03385.
Step 2: [Lipoyl-carrier protein E2]-N6-octanoyl-L-lysine => Enzyme N6-(dihydrolipoyl)lysine. [Lipoyl-carrier protein E2]-N6-octanoyl-L-lysine + [Fe-S] cluster scaffold protein carrying a [4Fe-4S]2+ cluster + 2 S-Adenosyl-L-methionine + 2 Reduced [2Fe-2S] ferredoxin + 8 H+ <=> Enzyme N6-(dihydrolipoyl)lysine + [Fe-S] cluster scaffold protein + 2 Hydrogen sulfide + 4 Fe2+ + 2 L-Methionine + 2 5'-Deoxyadenosine + 2 Oxidized [2Fe-2S] ferredoxin (R12423, EC 2.8.1.8). Catalysed by lipoyl synthase: M911_01920.
Step 3: From the substrate of step 1: Octanoyl-[acp] => [Glycine cleavage system H]-N6-octanoyl-L-lysine. Octanoyl-[acp] + Glycine cleavage system H <=> [Glycine cleavage system H]-N6-octanoyl-L-lysine + Acyl-carrier protein (R12428, EC 2.3.1.181). Catalysed by lipoyl(octanoyl) transferase: M911_03385.
Step 4: [Glycine cleavage system H]-N6-octanoyl-L-lysine => Dihydrolipoylprotein. [Glycine cleavage system H]-N6-octanoyl-L-lysine + [Fe-S] cluster scaffold protein carrying a [4Fe-4S]2+ cluster + 2 S-Adenosyl-L-methionine + 2 Reduced [2Fe-2S] ferredoxin + 8 H+ <=> Dihydrolipoylprotein + [Fe-S] cluster scaffold protein + 2 Hydrogen sulfide + 4 Fe2+ + 2 L-Methionine + 2 5'-Deoxyadenosine + 2 Oxidized [2Fe-2S] ferredoxin (R12424, EC 2.8.1.8). Catalysed by lipoyl synthase: M911_01920.

[Glycine cleavage system (module M00621, partly present)]
Step 1: Glycine + Lipoylprotein <=> [Protein]-S8-aminomethyldihydrolipoyllysine + CO2 (R03425, EC 1.4.4.2). Catalysed by glycine cleavage system P protein (glycine dehydrogenase) subunit 2: M911_13690.
Step 2: [Protein]-S8-aminomethyldihydrolipoyllysine + Tetrahydrofolate <=> Dihydrolipoylprotein + 5,10-Methylenetetrahydrofolate + Ammonia (R04125, EC 2.1.2.10). Catalysed by glycine cleavage system T protein (aminomethyltransferase): M911_13720.
Step 3: Dihydrolipoylprotein <=> Lipoylprotein. Dihydrolipoylprotein + NAD+ <=> Lipoylprotein + NADH + H+ (R03815, EC 1.8.1.4). Catalysed by dihydrolipoyl dehydrogenase: M911_00495, M911_12495, M911_14750.
Step 4: From the substrate of step 2: Glycine + Tetrahydrofolate => Ammonia + 5,10-Methylenetetrahydrofolate. Glycine + Tetrahydrofolate + NAD+ <=> 5,10-Methylenetetrahydrofolate + Ammonia + CO2 + NADH + H+ (R01221, EC 1.4.1.27). Catalysed by glycine cleavage system P protein (glycine dehydrogenase) subunit 2: M911_13690; dihydrolipoyl dehydrogenase: M911_00495, M911_12495, M911_14750; glycine cleavage system T protein (aminomethyltransferase): M911_13720; glycine cleavage system H protein: M911_11210.

[Further reactions]
- [Glycine cleavage system H]-N6-octanoyl-L-lysine <=> Dihydrolipoylprotein (R12691). Catalysed by lipoyl synthase: M911_11195; lipoyl synthase: M911_11180.
- 2-Oxoglutarate + Thiamin diphosphate => 3-Carboxy-1-hydroxypropyl-ThPP. 2-Oxoglutarate + Thiamin diphosphate <=> 3-Carboxy-1-hydroxypropyl-ThPP + CO2 (R00621, EC 1.2.4.2). Catalysed by 2-oxoglutarate dehydrogenase E1 component: sucA (M911_00505).
- 3-Carboxy-1-hydroxypropyl-ThPP + Enzyme N6-(lipoyl)lysine <=> [Dihydrolipoyllysine-residue succinyltransferase] S-succinyldihydrolipoyllysine + Thiamin diphosphate (R03316, EC 1.2.4.2). Catalysed by 2-oxoglutarate dehydrogenase E1 component: sucA.
- [Dihydrolipoyllysine-residue succinyltransferase] S-glutaryldihydrolipoyllysine => Enzyme N6-(dihydrolipoyl)lysine + Glutaryl-CoA. Glutaryl-CoA + Enzyme N6-(dihydrolipoyl)lysine <=> CoA + [Dihydrolipoyllysine-residue succinyltransferase] S-glutaryldihydrolipoyllysine (R02571, EC 2.3.1.61). Catalysed by 2-oxoglutarate dehydrogenase E2 component (dihydrolipoamide succinyltransferase): M911_00500.
- [Dihydrolipoyllysine-residue succinyltransferase] S-succinyldihydrolipoyllysine => Succinyl-CoA + Enzyme N6-(dihydrolipoyl)lysine. Succinyl-CoA + Enzyme N6-(dihydrolipoyl)lysine <=> CoA + [Dihydrolipoyllysine-residue succinyltransferase] S-succinyldihydrolipoyllysine (R02570, EC 2.3.1.61). Catalysed by 2-oxoglutarate dehydrogenase E2 component (dihydrolipoamide succinyltransferase): M911_00500.
- (R)-Lipoate => Lipoyl-AMP. ATP + (R)-Lipoate <=> Diphosphate + Lipoyl-AMP (R07770, EC 6.3.1.20). Catalysed by lipoate---protein ligase: M911_11190, M911_12655, M911_13110.
- Octanoic acid => [Lipoyl-carrier protein E2]-N6-octanoyl-L-lysine. ATP + Octanoic acid + Lipoyl-carrier protein E2 <=> [Lipoyl-carrier protein E2]-N6-octanoyl-L-lysine + AMP + Diphosphate (R12429, EC 6.3.1.20). Catalysed by lipoate---protein ligase: M911_11190, M911_12655, M911_13110.
- (R)-Lipoate => Lipoylprotein. ATP + (R)-Lipoate + Glycine cleavage system H <=> Lipoylprotein + AMP + Diphosphate (R12433, EC 6.3.1.20). Catalysed by lipoate---protein ligase: M911_11190, M911_12655, M911_13110.
- Dihydrolipoate => Dihydrolipoyl-AMP. ATP + Dihydrolipoate <=> Dihydrolipoyl-AMP + Diphosphate (R12434). Catalysed by lipoate---protein ligase: M911_11190, M911_12655, M911_13110.
- (R)-Lipoate => Enzyme N6-(lipoyl)lysine. ATP + (R)-Lipoate + Lipoyl-carrier protein E2 <=> Enzyme N6-(lipoyl)lysine + AMP + Diphosphate (R12449, EC 6.3.1.20). Catalysed by lipoate---protein ligase: M911_11190, M911_12655, M911_13110.

[Modules complete in this genome]
- Pyruvate oxidation, pyruvate => acetyl-CoA (M00307)
- Lipoic acid biosynthesis, plants and bacteria, octanoyl-ACP => dihydrolipoyl-E2/H (M00881)
